Organism: Chara braunii
Source: MapMan bin assignment (PLAZA 5.0)

Genes assigned to this bin (1):
- CBR_g26392

MapMan bin: Redox homeostasis > ascorbate-based redox regulation > ascorbate metabolism > L-galactose biosynthesis pathway > GDP-D-mannose pyrophosphorylase (VTC1)
Identifier: 10.5.6.1.3
Parent bin: Redox homeostasis > ascorbate-based redox regulation > ascorbate metabolism > L-galactose biosynthesis pathway
